FMN biosynthesis in Gluconacetobacter tumulicola

Class: Cofactor biosynthesis. Proteins placed by automatic annotation (unreviewed entries).

Sub-pathway: FMN from riboflavin (ATP route)
Step 1 of 1: riboflavin kinase (EC 2.7.1.26); FAD synthase (EC 2.7.7.2). Genes: ribF (HLH29_12510, A0A7W4P7I0)
  riboflavin + ATP = FMN + ADP + H(+) [RHEA:14357]
  FMN + ATP + H(+) = FAD + diphosphate [RHEA:17237]
